Glycine, serine, alanine, and threonine metabolism in Oceanicella actignis CGMCC 1 10808
Subsystem of EMBL GEMs Oceanicella actignis CGMCC 1 10808, a genome-scale metabolic model of Oceanicella actignis CGMCC 1 10808. It holds 4 reactions and 4 genes.
The model file names no subsystems; reactions are grouped by the subsystem or pathway that their identifiers have in BiGG, VMH, KEGG or MetaCyc, so a group may be only a fragment of its pathway.

1. Glycine C acetyltransferase  irreversible (GLYATi), EC 2.3.1.37
   L-2-Amino-3-oxobutanoate + CoA → Acetyl-CoA + Glycine  (cytosol)
   Genes: WP_072747159.1

2. HSDx, EC 1.1.1.3
   L-Homoserine + NAD+ ⇌ L-Aspartate 4-semialdehyde + H+ + NADH  (cytosol)
   Genes: WP_072746687.1

3. L-allo-Threonine Aldolase (THRA2i), EC 4.1.2.5
   L-Allo-threonine → Acetaldehyde + Glycine  (cytosol)
   Genes: WP_072745959.1

4. Threonine aldolase (THRAi), EC 4.1.2.5
   L-Threonine → Acetaldehyde + Glycine  (cytosol)
   Genes: WP_072745959.1 or WP_072748273.1